Protein lipoylation via endogenous pathway in Ornithinimicrobium pratense

Class: Protein modification. Proteins placed by automatic annotation (unreviewed entries).

Sub-pathway: protein N(6)-(lipoyl)lysine from octanoyl-[acyl-carrier-protein]
Step 1 of 2: lipoyl(octanoyl) transferase (EC 2.3.1.181). Genes: lipB (FY030_05365, A0A5J6V522)
  octanoyl-[ACP] + L-lysyl-[protein] = N(6)-octanoyl-L-lysyl-[protein] + holo-[ACP] + H(+) [RHEA:17665]
Step 2 of 2: lipoyl synthase (EC 2.8.1.8). Genes: lipA (FY030_05335, A0A5J6V3C1)
  [[Fe-S] cluster scaffold protein carrying a second [4Fe-4S](2+) cluster] + N(6)-octanoyl-L-lysyl-[protein] + 2 oxidized [2Fe-2S]-[ferredoxin] + 2 S-adenosyl-L-methionine + 4 H(+) = [[Fe-S] cluster scaffold protein] + N(6)-[(R)-dihydrolipoyl]-L-lysyl-[protein] + 4 Fe(3+) + 2 hydrogen sulfide + 2 5'-deoxyadenosine + 2 L-methionine + 2 reduced [2Fe-2S]-[ferredoxin] [RHEA:16585]
